EMBL GEMs Dactylosporangium aurantiacum NRRL B 8018: Cell Envelope Biosynthesis
Organism: Dactylosporangium aurantiacum NRRL B 8018
111 reactions and 62 genes.
The model file names no subsystems; reactions are grouped by the subsystem or pathway that their identifiers have in BiGG, VMH, KEGG or MetaCyc, so a group may be only a fragment of its pathway.

1. 3-oxoacyl-[acyl-carrier-protein] reductase (n-C4:0) (3OAR40), EC 1.1.1.100
   Acetoacetyl-ACP + H+ + NADPH ⇌ (3R)-3-Hydroxyacyl-[acyl-carrier protein] + NADP+  (cytosol)
   Genes: WP_033358644.1 or WP_033359312.1 or WP_033360566.1 or WP_033362759.1 or WP_033363376.1 or WP_052386091.1

2. 3-hydroxyacyl-[acyl-carrier-protein] dehydratase (n-C4:0) (3HAD40), EC 4.2.1.58
   (3R)-3-Hydroxyacyl-[acyl-carrier protein] → But-2-enoyl-[acyl-carrier protein] + H2O  (cytosol)

3. Enoyl-[acyl-carrier-protein] reductase (NADH) (n-C4:0) (EAR40x), EC 2.3.1.-
   But-2-enoyl-[acyl-carrier protein] + H+ + NADH → Butyryl-ACP (n-C4:0ACP) + NAD+  (cytosol)
   Genes: WP_033357508.1

4. 3-oxoacyl-[acyl-carrier-protein] synthase (n-C6:0) (3OAS60), EC 2.3.1.86
   Butyryl-ACP (n-C4:0ACP) + H+ + Malonyl-[acyl-carrier protein] → 3-Oxohexanoyl-[acyl-carrier protein] + Acyl carrier protein + CO2  (cytosol)
   Genes: WP_033358197.1 or WP_033360464.1 or WP_033361432.1 or WP_033361527.1 or WP_033362431.1 or WP_033364676.1

5. 3-oxoacyl-[acyl-carrier-protein] reductase (n-C6:0) (3OAR60), EC 2.3.1.86
   3-Oxohexanoyl-[acyl-carrier protein] + H+ + NADPH ⇌ (R)-3-Hydroxyhexanoyl-[acyl-carrier protein] + NADP+  (cytosol)
   Genes: WP_033358644.1 or WP_033359312.1 or WP_033360566.1 or WP_033362759.1 or WP_033363376.1 or WP_052386091.1

6. 3-hydroxyacyl-[acyl-carrier-protein] dehydratase (n-C6:0) (3HAD60), EC 4.2.1.59
   (R)-3-Hydroxyhexanoyl-[acyl-carrier protein] → H2O + Trans-Hex-2-enoyl-[acyl-carrier protein]  (cytosol)

7. Enoyl-[acyl-carrier-protein] reductase (NADH) (n-C6:0) (EAR60x), EC 2.3.1.-
   H+ + NADH + Trans-Hex-2-enoyl-[acyl-carrier protein] → Hexanoyl-ACP (n-C6:0ACP) + NAD+  (cytosol)
   Genes: WP_033357508.1

8. 3-oxoacyl-[acyl-carrier-protein] synthase (n-C8:0) (3OAS80), EC 2.3.1.86
   H+ + Hexanoyl-ACP (n-C6:0ACP) + Malonyl-[acyl-carrier protein] → 3-Oxooctanoyl-[acyl-carrier protein] + Acyl carrier protein + CO2  (cytosol)
   Genes: WP_033358197.1 or WP_033360464.1 or WP_033361432.1 or WP_033361527.1 or WP_033362431.1 or WP_033364676.1

9. 3-oxoacyl-[acyl-carrier-protein] reductase (n-C8:0) (3OAR80), EC 2.3.1.86
   3-Oxooctanoyl-[acyl-carrier protein] + H+ + NADPH ⇌ (R)-3-Hydroxyoctanoyl-[acyl-carrier protein] + NADP+  (cytosol)
   Genes: WP_033358644.1 or WP_033359312.1 or WP_033360566.1 or WP_033362759.1 or WP_033363376.1 or WP_052386091.1

10. 3-hydroxyacyl-[acyl-carrier-protein] dehydratase (n-C8:0) (3HAD80), EC 4.2.1.59
   (R)-3-Hydroxyoctanoyl-[acyl-carrier protein] → H2O + Trans-Oct-2-enoyl-[acyl-carrier protein]  (cytosol)

11. Enoyl-[acyl-carrier-protein] reductase (NADH) (n-C8:0) (EAR80x), EC 2.3.1.-
   H+ + NADH + Trans-Oct-2-enoyl-[acyl-carrier protein] → NAD+ + Octanoyl-ACP (n-C8:0ACP)  (cytosol)
   Genes: WP_033357508.1

12. 3-oxoacyl-[acyl-carrier-protein] synthase (n-C10:0) (3OAS100), EC 2.3.1.86
   H+ + Malonyl-[acyl-carrier protein] + Octanoyl-ACP (n-C8:0ACP) → 3-Oxodecanoyl-[acyl-carrier protein] + Acyl carrier protein + CO2  (cytosol)
   Genes: WP_033358197.1 or WP_033360464.1 or WP_033361432.1 or WP_033361527.1 or WP_033362431.1 or WP_033364676.1

13. 3-oxoacyl-[acyl-carrier-protein] reductase (n-C10:0) (3OAR100), EC 2.3.1.86
   3-Oxodecanoyl-[acyl-carrier protein] + H+ + NADPH ⇌ (R)-3-Hydroxydecanoyl-[acyl-carrier protein] + NADP+  (cytosol)
   Genes: WP_033358644.1 or WP_033359312.1 or WP_033360566.1 or WP_033362759.1 or WP_033363376.1 or WP_052386091.1

14. 3-hydroxyacyl-[acyl-carrier-protein] dehydratase (n-C10:0) (3HAD100), EC 4.2.1.59
   (R)-3-Hydroxydecanoyl-[acyl-carrier protein] → H2O + Trans-Dec-2-enoyl-[acyl-carrier protein]  (cytosol)

15. Enoyl-[acyl-carrier-protein] reductase (NADH) (n-C10:0) (EAR100x), EC 2.3.1.-
   H+ + NADH + Trans-Dec-2-enoyl-[acyl-carrier protein] → Decanoyl-ACP (n-C10:0ACP) + NAD+  (cytosol)
   Genes: WP_033357508.1

16. 3-oxoacyl-[acyl-carrier-protein] synthase (n-C12:0) (3OAS120), EC 2.3.1.86
   Decanoyl-ACP (n-C10:0ACP) + H+ + Malonyl-[acyl-carrier protein] → 3-Oxododecanoyl-[acyl-carrier protein] + Acyl carrier protein + CO2  (cytosol)
   Genes: WP_033358197.1 or WP_033360464.1 or WP_033361432.1 or WP_033361527.1 or WP_033362431.1 or WP_033364676.1

17. 3-oxoacyl-[acyl-carrier-protein] reductase (n-C12:0) (3OAR120), EC 2.3.1.86
   3-Oxododecanoyl-[acyl-carrier protein] + H+ + NADPH ⇌ (R)-3-Hydroxydodecanoyl-[acyl-carrier protein] + NADP+  (cytosol)
   Genes: WP_033358644.1 or WP_033359312.1 or WP_033360566.1 or WP_033362759.1 or WP_033363376.1 or WP_052386091.1

18. 3-hydroxyacyl-[acyl-carrier-protein] dehydratase (n-C12:0) (3HAD120), EC 4.2.1.59
   (R)-3-Hydroxydodecanoyl-[acyl-carrier protein] → H2O + Trans-Dodec-2-enoyl-[acyl-carrier protein]  (cytosol)

19. Enoyl-[acyl-carrier-protein] reductase (NADH) (n-C12:0) (EAR120x), EC 2.3.1.-
   H+ + NADH + Trans-Dodec-2-enoyl-[acyl-carrier protein] → Dodecanoyl-ACP (n-C12:0ACP) + NAD+  (cytosol)
   Genes: WP_033357508.1

20. 3-oxoacyl-[acyl-carrier-protein] synthase (n-C14:0) (3OAS140), EC 2.3.1.86
   Dodecanoyl-ACP (n-C12:0ACP) + H+ + Malonyl-[acyl-carrier protein] → 3-Oxotetradecanoyl-[acyl-carrier protein] + Acyl carrier protein + CO2  (cytosol)
   Genes: WP_033358197.1 or WP_033360464.1 or WP_033361432.1 or WP_033361527.1 or WP_033362431.1 or WP_033364676.1

21. 3-oxoacyl-[acyl-carrier-protein] reductase (n-C14:0) (3OAR140), EC 2.3.1.86
   3-Oxotetradecanoyl-[acyl-carrier protein] + H+ + NADPH ⇌ (R)-3-Hydroxytetradecanoyl-[acyl-carrier protein] + NADP+  (cytosol)
   Genes: WP_033358644.1 or WP_033359312.1 or WP_033360566.1 or WP_033362759.1 or WP_033363376.1 or WP_052386091.1

22. 3-hydroxyacyl-[acyl-carrier-protein] dehydratase (n-C14:0) (3HAD140), EC 4.2.1.59
   (R)-3-Hydroxytetradecanoyl-[acyl-carrier protein] → H2O + Trans-Tetradec-2-enoyl-[acyl-carrier protein]  (cytosol)

23. Enoyl-[acyl-carrier-protein] reductase (NADH) (n-C14:0) (EAR140x), EC 2.3.1.-
   H+ + NADH + Trans-Tetradec-2-enoyl-[acyl-carrier protein] → Myristoyl-ACP (n-C14:0ACP) + NAD+  (cytosol)
   Genes: WP_033357508.1

24. 3-oxoacyl-[acyl-carrier-protein] synthase (n-C16:0) (3OAS160), EC 2.3.1.86
   H+ + Malonyl-[acyl-carrier protein] + Myristoyl-ACP (n-C14:0ACP) → 3-Oxohexadecanoyl-[acyl-carrier protein] + Acyl carrier protein + CO2  (cytosol)
   Genes: WP_033358197.1 or WP_033360464.1 or WP_033361432.1 or WP_033361527.1 or WP_033362431.1 or WP_033364676.1

25. 3-oxoacyl-[acyl-carrier-protein] reductase (n-C16:0) (3OAR160), EC 2.3.1.86
   3-Oxohexadecanoyl-[acyl-carrier protein] + H+ + NADPH ⇌ R-3-hydroxypalmitoyl-[acyl-carrier protein] + NADP+  (cytosol)
   Genes: WP_033358644.1 or WP_033359312.1 or WP_033360566.1 or WP_033362759.1 or WP_033363376.1 or WP_052386091.1

26. 3-hydroxyacyl-[acyl-carrier-protein] dehydratase (n-C16:0) (3HAD160), EC 4.2.1.59
   R-3-hydroxypalmitoyl-[acyl-carrier protein] → H2O + Trans-Hexadec-2-enoyl-[acyl-carrier protein]  (cytosol)

27. Enoyl-[acyl-carrier-protein] reductase (NADH) (n-C16:0) (EAR160x), EC 1.3.1.9
   H+ + NADH + Trans-Hexadec-2-enoyl-[acyl-carrier protein] → NAD+ + Palmitoyl-ACP (n-C16:0ACP)  (cytosol)
   Genes: WP_033357508.1

28. 3-oxoacyl-[acyl-carrier-protein] synthase (n-C18:0) (3OAS180), EC 2.3.1.41
   H+ + Malonyl-[acyl-carrier protein] + Palmitoyl-ACP (n-C16:0ACP) → 3-Oxooctadecanoyl-[acyl-carrier protein] + Acyl carrier protein + CO2  (cytosol)
   Genes: WP_033358197.1 or WP_033360464.1 or WP_033361432.1 or WP_033361527.1 or WP_033364676.1

29. 3-oxoacyl-[acyl-carrier-protein] reductase (n-C18:0) (3OAR180), EC 1.1.1.100
   3-Oxooctadecanoyl-[acyl-carrier protein] + H+ + NADPH ⇌ (R)-3-Hydroxyoctadecanoyl-[acyl-carrier protein] + NADP+  (cytosol)
   Genes: WP_033358644.1 or WP_033359312.1 or WP_033360566.1 or WP_033362759.1 or WP_033363376.1 or WP_052386091.1

30. 3-hydroxyacyl-[acyl-carrier-protein] dehydratase (n-C18:0) (3HAD180), EC 4.2.1.61
   (R)-3-Hydroxyoctadecanoyl-[acyl-carrier protein] → H2O + Trans-octadec-2-enoyl-[acyl-carrier protein]  (cytosol)

31. Enoyl-[acyl-carrier-protein] reductase (NADH) (n-C18:0) (EAR180x), EC 1.3.1.9
   H+ + NADH + Trans-octadec-2-enoyl-[acyl-carrier protein] → NAD+ + Octadecanoyl-ACP (n-C18:0ACP)  (cytosol)
   Genes: WP_033357508.1

32. Acyl-[acyl-carrier-protein] synthetase (n-C14:0) (AACPS1), EC 6.2.1.20
   Acyl carrier protein + ATP + Tetradecanoate (n-C14:0) → AMP + Myristoyl-ACP (n-C14:0ACP) + Diphosphate  (cytosol)
   Genes: WP_033362788.1 or WP_052386159.1 or WP_052386513.1 or (WP_033362432.1 and WP_033362788.1)

33. Acyl-[acyl-carrier-protein] synthetase  (n-C14:1) (AACPS2), EC 6.2.1.20
   Acyl carrier protein + ATP + Tetradecenoate (n-C14:1) → AMP + Diphosphate + Cis-tetradec-7-enoyl-[acyl-carrier protein] (n-C14:1)  (cytosol)
   Genes: WP_033362788.1 or WP_052386159.1 or WP_052386513.1 or (WP_033362432.1 and WP_033362788.1)

34. 3-oxoacyl-[acyl-carrier-protein] synthase (n-C16:1) (3OAS161), EC 2.3.1.41
   H+ + Malonyl-[acyl-carrier protein] + Cis-tetradec-7-enoyl-[acyl-carrier protein] (n-C14:1) → 3-oxo-cis-palm-9-eoyl-[acyl-carrier protein] + Acyl carrier protein + CO2  (cytosol)
   Genes: WP_033358197.1 or WP_033360464.1 or WP_033361527.1 or WP_033364676.1

35. 3-oxoacyl-[acyl-carrier-protein] reductase (n-C16:1) (3OAR161), EC 1.1.1.100
   3-oxo-cis-palm-9-eoyl-[acyl-carrier protein] + H+ + NADPH → (R)-3-hydroxy-cis-palm-9-eoyl-[acyl-carrier protein] + NADP+  (cytosol)
   Genes: WP_033358644.1 or WP_033359312.1 or WP_033360566.1 or WP_033362759.1 or WP_033363376.1 or WP_052386091.1

36. 3-hydroxyacyl-[acyl-carrier-protein] dehydratase (n-C16:1) (3HAD161), EC 4.2.1.61
   (R)-3-hydroxy-cis-palm-9-eoyl-[acyl-carrier protein] → H2O + Trans-3-cis-9-palmitoleoyl-[acyl-carrier protein]  (cytosol)

37. Enoyl-[acyl-carrier-protein] reductase (NADH) (n-C16:1) (EAR161x), EC 1.3.1.9
   H+ + NADH + Trans-3-cis-9-palmitoleoyl-[acyl-carrier protein] → Cis-hexadec-9-enoyl-[acyl-carrier protein] (n-C16:1) + NAD+  (cytosol)
   Genes: WP_033357508.1

38. 3-oxoacyl-[acyl-carrier-protein] synthase (n-C18:1) (3OAS181), EC 2.3.1.179
   H+ + Cis-hexadec-9-enoyl-[acyl-carrier protein] (n-C16:1) + Malonyl-[acyl-carrier protein] → 3-oxo-cis-vacc-11-enoyl-[acyl-carrier protein] + Acyl carrier protein + CO2  (cytosol)
   Genes: WP_033358197.1 or WP_033360464.1 or WP_033361432.1 or WP_033361527.1 or WP_033364676.1

39. 3-oxoacyl-[acyl-carrier-protein] reductase (n-C18:1) (3OAR181), EC 1.1.1.100
   3-oxo-cis-vacc-11-enoyl-[acyl-carrier protein] + H+ + NADPH → (R)-3-hydroxy-cis-vacc-11-enoyl-[acyl-carrier protein] + NADP+  (cytosol)
   Genes: WP_033358644.1 or WP_033359312.1 or WP_033360566.1 or WP_033362759.1 or WP_033363376.1 or WP_052386091.1

40. 3-hydroxyacyl-[acyl-carrier-protein] dehydratase (n-C18:1) (3HAD181), EC 4.2.1.61
   (R)-3-hydroxy-cis-vacc-11-enoyl-[acyl-carrier protein] → H2O + Trans-3-cis-11-vacceoyl-[acyl-carrier protein]  (cytosol)

41. Enoyl-[acyl-carrier-protein] reductase (NADH) (n-C18:1) (EAR181x), EC 1.3.1.9
   H+ + NADH + Trans-3-cis-11-vacceoyl-[acyl-carrier protein] → NAD+ + Cis-octadec-11-enoyl-[acyl-carrier protein] (n-C18:1)  (cytosol)
   Genes: WP_033357508.1

42. Acyl-[acyl-carrier-protein] synthetase  (n-C16:0) (AACPS3), EC 6.2.1.20
   Acyl carrier protein + ATP + Hexadecanoate (n-C16:0) → AMP + Palmitoyl-ACP (n-C16:0ACP) + Diphosphate  (cytosol)
   Genes: WP_033362788.1 or WP_052386159.1 or WP_052386513.1 or (WP_033362432.1 and WP_033362788.1)

43. Acyl-[acyl-carrier-protein] synthetase  (n-C16:1) (AACPS4)
   Acyl carrier protein + ATP + Hexadecenoate (n-C16:1) → AMP + Cis-hexadec-9-enoyl-[acyl-carrier protein] (n-C16:1) + Diphosphate  (cytosol)
   Genes: WP_033362788.1 or WP_052386159.1 or WP_052386513.1 or (WP_033362432.1 and WP_033362788.1)

44. Acyl-[acyl-carrier-protein] synthetase  (n-C18:1) (AACPS5)
   Acyl carrier protein + ATP + Octadecenoate (n-C18:1) → AMP + Cis-octadec-11-enoyl-[acyl-carrier protein] (n-C18:1) + Diphosphate  (cytosol)
   Genes: WP_033362788.1 or WP_052386159.1 or WP_052386513.1 or (WP_033362432.1 and WP_033362788.1)

45. Acyl-[acyl-carrier-protein] synthetase  (n-C18:0) (AACPS6), EC 6.2.1.20
   Acyl carrier protein + ATP + Octadecanoate (n-C18:0) → AMP + Octadecanoyl-ACP (n-C18:0ACP) + Diphosphate  (cytosol)
   Genes: WP_052386159.1 or WP_052386513.1 or (WP_033362432.1 and WP_033362788.1)

46. Acyl-[acyl-carrier-protein] synthetase  (n-C12:0) (AACPS7), EC 6.2.1.
   Acyl carrier protein + ATP + Dodecanoate (n-C12:0) → AMP + Dodecanoyl-ACP (n-C12:0ACP) + Diphosphate  (cytosol)
   Genes: WP_052386159.1 or WP_052386513.1 or (WP_033362432.1 and WP_033362788.1)

47. Acyl-[acyl-carrier-protein] synthetase  (n-C10:0) (AACPS8), EC 6.2.1.20
   Acyl carrier protein + ATP + Decanoate (n-C10:0) → AMP + Decanoyl-ACP (n-C10:0ACP) + Diphosphate  (cytosol)
   Genes: WP_052386159.1 or WP_052386513.1 or (WP_033362432.1 and WP_033362788.1)

48. Acyl-[acyl-carrier-protein] synthetase  (n-C8:0) (AACPS9), EC 6.2.1.
   Acyl carrier protein + ATP + Octanoate (n-C8:0) → AMP + Octanoyl-ACP (n-C8:0ACP) + Diphosphate  (cytosol)
   Genes: WP_052386159.1 or WP_052386513.1 or (WP_033362432.1 and WP_033362788.1)

49. Trans-2-decenoyl-ACP isomerase (T2DECAI)
   Trans-Dec-2-enoyl-[acyl-carrier protein] ⇌ Cis-dec-3-enoyl-[acyl-carrier protein] (n-C10:1)  (cytosol)

50. 3-oxoacyl-[acyl-carrier-protein] synthase (n-C12:1) (3OAS121), EC 2.3.1.41
   Cis-dec-3-enoyl-[acyl-carrier protein] (n-C10:1) + H+ + Malonyl-[acyl-carrier protein] → 3-oxo-cis-dodec-5-enoyl-[acyl-carrier protein] + Acyl carrier protein + CO2  (cytosol)
   Genes: WP_033358197.1 or WP_033360464.1 or WP_033361527.1 or WP_033364676.1

51. 3-oxoacyl-[acyl-carrier-protein] reductase (n-C12:1) (3OAR121), EC 1.1.1.100
   3-oxo-cis-dodec-5-enoyl-[acyl-carrier protein] + H+ + NADPH → (R)-3-hydroxy-cis-dodec-5-enoyl-[acyl-carrier protein] + NADP+  (cytosol)
   Genes: WP_033358644.1 or WP_033359312.1 or WP_033360566.1 or WP_033362759.1 or WP_033363376.1 or WP_052386091.1

52. 3-hydroxyacyl-[acyl-carrier-protein] dehydratase (n-C12:1) (3HAD121), EC 4.2.1.61
   (R)-3-hydroxy-cis-dodec-5-enoyl-[acyl-carrier protein] → H2O + Trans-3-cis-5-dodecenoyl-[acyl-carrier protein]  (cytosol)

53. Enoyl-[acyl-carrier-protein] reductase (NADH) (n-C12:1) (EAR121x), EC 1.3.1.9
   H+ + NADH + Trans-3-cis-5-dodecenoyl-[acyl-carrier protein] → Cis-dodec-5-enoyl-[acyl-carrier protein] (n-C12:1) + NAD+  (cytosol)
   Genes: WP_033357508.1

54. 3-oxoacyl-[acyl-carrier-protein] synthase (n-C14:1) (3OAS141), EC 2.3.1.41
   Cis-dodec-5-enoyl-[acyl-carrier protein] (n-C12:1) + H+ + Malonyl-[acyl-carrier protein] → 3-oxo-cis-myristol-7-eoyl-[acyl-carrier protein] + Acyl carrier protein + CO2  (cytosol)
   Genes: WP_033358197.1 or WP_033360464.1 or WP_033361527.1 or WP_033364676.1

55. 3-oxoacyl-[acyl-carrier-protein] reductase (n-C14:1) (3OAR141), EC 1.1.1.100
   3-oxo-cis-myristol-7-eoyl-[acyl-carrier protein] + H+ + NADPH → (R)-3-hydroxy-cis-myristol-7-eoyl-[acyl-carrier protein] + NADP+  (cytosol)
   Genes: WP_033358644.1 or WP_033359312.1 or WP_033360566.1 or WP_033362759.1 or WP_033363376.1 or WP_052386091.1

56. 3-hydroxyacyl-[acyl-carrier-protein] dehydratase (n-C14:1) (3HAD141), EC 4.2.1.61
   (R)-3-hydroxy-cis-myristol-7-eoyl-[acyl-carrier protein] → H2O + Trans-3-cis-7-myristoleoyl-[acyl-carrier protein]  (cytosol)

57. Enoyl-[acyl-carrier-protein] reductase (NADH) (n-C14:1) (EAR141x), EC 1.3.1.9
   H+ + NADH + Trans-3-cis-7-myristoleoyl-[acyl-carrier protein] → NAD+ + Cis-tetradec-7-enoyl-[acyl-carrier protein] (n-C14:1)  (cytosol)
   Genes: WP_033357508.1

58. D-alanine-D-alanine ligase (reversible) (ALAALAr), EC 6.3.2.4
   2 D-Alanine + ATP ⇌ ADP + D-Alanyl-D-alanine + H+ + Phosphate  (cytosol)
   Genes: WP_033356694.1

59. UDP-N-acetylmuramoyl-L-alanyl-D-glutamyl-meso-2,6-diaminopimeloyl-D-alanyl-D-alanine synthetase (UGMDDS), EC 6.3.2.10
   D-Alanyl-D-alanine + ATP + UDP-N-acetylmuramoyl-L-alanyl-D-gamma-glutamyl-meso-2,6-diaminopimelate → ADP + H+ + Phosphate + UDP-N-acetylmuramoyl-L-alanyl-D-glutamyl-meso-2,6-diaminopimeloyl-D-alanyl-D-alanine  (cytosol)
   Genes: WP_033356584.1

60. Phospho-N-acetylmuramoyl-pentapeptide-transferase (meso-2,6-diaminopimelate) (PAPPT3), EC 2.7.8.13
   Undecaprenyl phosphate + UDP-N-acetylmuramoyl-L-alanyl-D-glutamyl-meso-2,6-diaminopimeloyl-D-alanyl-D-alanine → Undecaprenyl-diphospho-N-acetylmuramoyl-L-alanyl-D-glutamyl-meso-2,6-diaminopimeloyl-D-alanyl-D-alanine + UMP  (cytosol)
   Genes: WP_033356585.1

61. UDP-N-acetylglucosamine-N-acetylmuramyl-(pentapeptide)pyrophosphoryl-undecaprenol N-acetylglucosamine transferase (UAGPT3), EC 2.4.1.227
   UDP-N-acetyl-D-glucosamine + Undecaprenyl-diphospho-N-acetylmuramoyl-L-alanyl-D-glutamyl-meso-2,6-diaminopimeloyl-D-alanyl-D-alanine → H+ + Undecaprenyl-diphospho-N-acetylmuramoyl-(N-acetylglucosamine)-L-ala-D-glu-meso-2,6-diaminopimeloyl-D-ala-D-ala + UDP  (cytosol)
   Genes: WP_033356586.1

62. Ethanolamine ammonia-lyase (ETHAAL), EC 4.3.1.7
   Ethanolamine → Acetaldehyde + Ammonium  (cytosol)

63. Fatty-acid-CoA ligase (decanoate transport via vectoral Co-A coupling) (FACOAL100t2pp)
   ATP [cytosol] + CoA [cytosol] + Decanoate (n-C10:0) [periplasm] + H+ [periplasm] → AMP [cytosol] + Decanoyl-CoA (n-C10:0CoA) [cytosol] + H+ [cytosol] + Diphosphate [cytosol]
   Genes: WP_033356751.1 or WP_033363623.1 or WP_052386126.1 or WP_081970356.1 or WP_081971087.1 or WP_081971136.1

64. Fatty-acid-CoA thioesterase (decanoate) (FACOAE100), EC 3.1.2.2
   Decanoyl-CoA (n-C10:0CoA) + H2O → CoA + Decanoate (n-C10:0) + H+  (cytosol)
   Genes: WP_033359687.1

65. Fatty-acid-CoA ligase (dodecanoate transport via vectoral Co-A coupling) (FACOAL120t2pp)
   ATP [cytosol] + CoA [cytosol] + Dodecanoate (n-C12:0) [periplasm] + H+ [periplasm] → AMP [cytosol] + Dodecanoyl-CoA (n-C12:0CoA) [cytosol] + H+ [cytosol] + Diphosphate [cytosol]
   Genes: WP_033356751.1 or WP_033363623.1 or WP_052386126.1 or WP_081970356.1 or WP_081971087.1 or WP_081971136.1

66. Fatty-acid-CoA thioesterase (dodecanoate) (FACOAE120), EC 3.1.2.2
   Dodecanoyl-CoA (n-C12:0CoA) + H2O → CoA + Dodecanoate (n-C12:0) + H+  (cytosol)
   Genes: WP_033359687.1

67. Fatty-acid-CoA ligase (tetradecanoate transport via vectoral Co-A coupling) (FACOAL140t2pp)
   ATP [cytosol] + CoA [cytosol] + H+ [periplasm] + Tetradecanoate (n-C14:0) [periplasm] → AMP [cytosol] + H+ [cytosol] + Diphosphate [cytosol] + Tetradecanoyl-CoA (n-C14:0CoA) [cytosol]
   Genes: WP_033356751.1 or WP_033363623.1 or WP_052386126.1 or WP_081970356.1 or WP_081971087.1 or WP_081971136.1

68. Fatty-acid-CoA thioesterase (tetradecanoate) (FACOAE140), EC 3.1.2.2
   H2O + Tetradecanoyl-CoA (n-C14:0CoA) → CoA + H+ + Tetradecanoate (n-C14:0)  (cytosol)
   Genes: WP_033357518.1 or WP_033359687.1

69. Fatty-acid-CoA ligase (tetradecenoate transport via vectoral Co-A coupling) (FACOAL141t2pp)
   ATP [cytosol] + CoA [cytosol] + H+ [periplasm] + Tetradecenoate (n-C14:1) [periplasm] → AMP [cytosol] + H+ [cytosol] + Diphosphate [cytosol] + Tetradecenoyl-CoA (n-C14:1CoA) [cytosol]
   Genes: WP_033356751.1 or WP_033363623.1 or WP_081970356.1 or WP_081971136.1

70. Fatty-acid-CoA thioesterase (tetradecenoate) (FACOAE141)
   H2O + Tetradecenoyl-CoA (n-C14:1CoA) → CoA + H+ + Tetradecenoate (n-C14:1)  (cytosol)
   Genes: WP_033359687.1

71. Fatty-acid-CoA ligase (hexadecanoate transport via vectoral Co-A coupling) (FACOAL160t2pp)
   ATP [cytosol] + CoA [cytosol] + H+ [periplasm] + Hexadecanoate (n-C16:0) [periplasm] → AMP [cytosol] + H+ [cytosol] + Palmitoyl-CoA (n-C16:0CoA) [cytosol] + Diphosphate [cytosol]
   Genes: WP_033356751.1 or WP_033363623.1 or WP_052386126.1 or WP_081970356.1 or WP_081971087.1 or WP_081971136.1

72. Fatty-acid-CoA thioesterase (hexadecanoate) (FACOAE160), EC 3.1.2.22
   H2O + Palmitoyl-CoA (n-C16:0CoA) → CoA + H+ + Hexadecanoate (n-C16:0)  (cytosol)
   Genes: WP_033357518.1 or WP_033359687.1

73. Fatty-acid-CoA ligase (hexadecenoate transport via vectoral Co-A coupling) (FACOAL161t2pp)
   ATP [cytosol] + CoA [cytosol] + H+ [periplasm] + Hexadecenoate (n-C16:1) [periplasm] → AMP [cytosol] + H+ [cytosol] + Hexadecenoyl-CoA (n-C16:1CoA) [cytosol] + Diphosphate [cytosol]
   Genes: WP_033356751.1 or WP_033363623.1 or WP_081970356.1 or WP_081971136.1

74. Fatty-acid-CoA thioesterase (hexadecenoate) (FACOAE161)
   H2O + Hexadecenoyl-CoA (n-C16:1CoA) → CoA + H+ + Hexadecenoate (n-C16:1)  (cytosol)
   Genes: WP_033357518.1 or WP_033359687.1

75. Fatty-acid-CoA ligase (octadecanoate transport via vectoral Co-A coupling) (FACOAL180t2pp)
   ATP [cytosol] + CoA [cytosol] + H+ [periplasm] + Octadecanoate (n-C18:0) [periplasm] → AMP [cytosol] + H+ [cytosol] + Diphosphate [cytosol] + Stearoyl-CoA (n-C18:0CoA) [cytosol]
   Genes: WP_033356751.1 or WP_033363623.1 or WP_081970356.1 or WP_081971136.1

76. Fatty-acid-CoA thioesterase (octadecanoate) (FACOAE180), EC 3.1.2.2
   H2O + Stearoyl-CoA (n-C18:0CoA) → CoA + H+ + Octadecanoate (n-C18:0)  (cytosol)
   Genes: WP_033359687.1

77. Fatty-acid-CoA ligase (octadecenoate transport via vectoral Co-A coupling) (FACOAL181t2pp)
   ATP [cytosol] + CoA [cytosol] + H+ [periplasm] + Octadecenoate (n-C18:1) [periplasm] → AMP [cytosol] + H+ [cytosol] + Octadecenoyl-CoA (n-C18:1CoA) [cytosol] + Diphosphate [cytosol]
   Genes: WP_033356751.1 or WP_033363623.1 or WP_081970356.1 or WP_081971136.1

78. Fatty-acid-CoA thioesterase (octadecenoate) (FACOAE181)
   H2O + Octadecenoyl-CoA (n-C18:1CoA) → CoA + H+ + Octadecenoate (n-C18:1)  (cytosol)
   Genes: WP_033359687.1

79. Fatty-acid-CoA ligase (hexanoate transport via vectoral Co-A coupling) (FACOAL60t2pp)
   ATP [cytosol] + CoA [cytosol] + H+ [periplasm] + Hexanoate (n-C6:0) [periplasm] → AMP [cytosol] + H+ [cytosol] + Hexanoyl-CoA (n-C6:0CoA) [cytosol] + Diphosphate [cytosol]
   Genes: WP_033356751.1 or WP_033363623.1 or WP_052386126.1 or WP_081970356.1 or WP_081971087.1 or WP_081971136.1

80. Fatty-acid-CoA thioesterase (hexanoate) (FACOAE60)
   H2O + Hexanoyl-CoA (n-C6:0CoA) → CoA + H+ + Hexanoate (n-C6:0)  (cytosol)
   Genes: WP_033359687.1

81. Fatty-acid-CoA ligase (octanoate transport via vectoral Co-A coupling) (FACOAL80t2pp)
   ATP [cytosol] + CoA [cytosol] + H+ [periplasm] + Octanoate (n-C8:0) [periplasm] → AMP [cytosol] + H+ [cytosol] + Octanoyl-CoA (n-C8:0CoA) [cytosol] + Diphosphate [cytosol]
   Genes: WP_033356751.1 or WP_033363623.1 or WP_052386126.1 or WP_081970356.1 or WP_081971087.1 or WP_081971136.1

82. Fatty-acid-CoA thioesterase (octanoate) (FACOAE80)
   H2O + Octanoyl-CoA (n-C8:0CoA) → CoA + H+ + Octanoate (n-C8:0)  (cytosol)
   Genes: WP_033359687.1

83. Glucosamine-1-phosphate N-acetyltransferase (G1PACT), EC 2.3.1.157
   Acetyl-CoA + D-Glucosamine 1-phosphate → N-Acetyl-D-glucosamine 1-phosphate + CoA + H+  (cytosol)
   Genes: WP_081970624.1

84. UDP-N-acetylglucosamine diphosphorylase (UAGDP), EC 2.7.7.23
   N-Acetyl-D-glucosamine 1-phosphate + H+ + UTP → Diphosphate + UDP-N-acetyl-D-glucosamine  (cytosol)
   Genes: WP_081970624.1

85. UDP-N-acetylglucosamine 1-carboxyvinyltransferase (UAGCVT), EC 2.5.1.7
   Phosphoenolpyruvate + UDP-N-acetyl-D-glucosamine → Phosphate + UDP-N-acetyl-3-O-(1-carboxyvinyl)-D-glucosamine  (cytosol)
   Genes: WP_033362393.1 or WP_081971250.1

86. UDP-N-acetylenolpyruvoylglucosamine reductase (UAPGR), EC 1.3.1.98
   H+ + NADPH + UDP-N-acetyl-3-O-(1-carboxyvinyl)-D-glucosamine → NADP+ + UDP-N-acetylmuramate  (cytosol)
   Genes: WP_033363463.1

87. UDP-N-acetylmuramoyl-L-alanine synthetase (UAMAS), EC 6.3.2.8
   L-Alanine + ATP + UDP-N-acetylmuramate → ADP + H+ + Phosphate + UDP-N-acetylmuramoyl-L-alanine  (cytosol)
   Genes: WP_033356588.1

88. UDP-N-acetylmuramoyl-L-alanyl-D-glutamate synthetase (UAMAGS), EC 6.3.2.9
   ATP + D-Glutamate + UDP-N-acetylmuramoyl-L-alanine → ADP + H+ + Phosphate + UDP-N-acetylmuramoyl-L-alanyl-D-glutamate  (cytosol)
   Genes: WP_033361232.1

89. UDP-N-acetylmuramoyl-L-alanyl-D-glutamyl-meso-2,6-diaminopimelate synthetase (UAAGDS), EC 6.3.2.13
   Meso-2,6-Diaminoheptanedioate + ATP + UDP-N-acetylmuramoyl-L-alanyl-D-glutamate → ADP + H+ + Phosphate + UDP-N-acetylmuramoyl-L-alanyl-D-gamma-glutamyl-meso-2,6-diaminopimelate  (cytosol)
   Genes: WP_033356582.1 or WP_081970107.1

90. Alpha-D-glucose cytidylyltransferase (G1PCTYT), EC 2.7.7.33
   CTP + D-Glucose 1-phosphate + H+ ⇌ Diphosphate + CDP-glucose  (cytosol)
   Genes: WP_033362294.1

91. CDP glucose 4 6 dehydratase (CDPGLC46DH), EC 4.2.1.45
   CDP-glucose → H2O + CDP-4-dehydro-6-deoxy-D-glucose  (cytosol)

92. CDP 4 dehydro 6 deoxyglucose reductase (CDP4D6DGLCRx)
   H+ + NADH + CDP-4-dehydro-6-deoxy-D-glucose → H2O + NAD+ + CDP-4-dehydro-3-6-dideoxy-D-glucose  (cytosol)

93. CDP abequose synthase (CDPABEQS)
   H+ + NADH + CDP-4-dehydro-3-6-dideoxy-D-glucose → NAD+ + CDP-abequose  (cytosol)

94. Glucose-1-phosphate thymidylyltransferase (G1PTT), EC 2.7.7.24
   DTTP + D-Glucose 1-phosphate + H+ → DTDPglucose + Diphosphate  (cytosol)
   Genes: WP_033362294.1 or WP_033362900.1

95. DTDPglucose 4,6-dehydratase (TDPGDH), EC 4.2.1.46
   DTDPglucose → DTDP-4-dehydro-6-deoxy-D-glucose + H2O  (cytosol)
   Genes: WP_033360286.1 or WP_033362899.1 or WP_033363779.1 or WP_052388072.1

96. DTDP-4-dehydrorhamnose 3,5-epimerase (TDPDRE), EC 5.1.3.13
   DTDP-4-dehydro-6-deoxy-D-glucose → DTDP-4-dehydro-6-deoxy-L-mannose  (cytosol)
   Genes: WP_033362901.1

97. DTDP-4-dehydrorhamnose reductase (TDPDRR), EC 1.1.1.133
   DTDP-4-dehydro-6-deoxy-L-mannose + H+ + NADPH → DTDP-L-rhamnose + NADP+  (cytosol)
   Genes: WP_033362898.1

98. UTP-glucose-1-phosphate uridylyltransferase (irreversible) (GALUi), EC 2.7.7.9
   D-Glucose 1-phosphate + H+ + UTP → Diphosphate + UDPglucose  (cytosol)
   Genes: WP_033362200.1 or WP_081970239.1

99. UDPglucose 6-dehydrogenase (UDPGD), EC 1.1.1.22
   H2O + 2 NAD+ + UDPglucose → 3 H+ + 2 NADH + UDP-D-glucuronate  (cytosol)
   Genes: WP_033357525.1 or WP_033364013.1 or WP_033364534.1

100. Glutamine-fructose-6-phosphate transaminase (GF6PTA), EC 2.6.1.16
   D-Fructose 6-phosphate + L-Glutamine → D-Glucosamine 6-phosphate + L-Glutamate  (cytosol)
   Genes: WP_033358652.1 or WP_033367184.1 or WP_052386906.1

101. Phosphoglucosamine mutase (PGAMT), EC 5.4.2.10
   D-Glucosamine 1-phosphate ⇌ D-Glucosamine 6-phosphate  (cytosol)
   Genes: WP_033364249.1

102. Myo-inositol 1-phosphatase (MI1PP), EC 3.1.3.25
   H2O + 1D-myo-Inositol 1-phosphate → Myo-Inositol + Phosphate  (cytosol)
   Genes: WP_033360727.1 or WP_081970461.1

103. Murein polymerizing transglycosylase (MPTGex)
   2 Undecaprenyl-diphospho-N-acetylmuramoyl-(N-acetylglucosamine)-L-ala-D-glu-meso-2,6-diaminopimeloyl-D-ala-D-ala → 2 H+ + Two linked disacharide pentapeptide murein units (uncrosslinked, middle of chain) + 2 Undecaprenyl diphosphate  (extracellular space)
   Genes: WP_052387847.1

104. Murein crosslinking transpeptidase 1A:(A2pm->D-ala) (periplasm) (MCTP1Aex)
   Two linked disacharide pentapeptide murein units (uncrosslinked, middle of chain) → D-Alanine + Two disacharide linked murein units, pentapeptide crosslinked tetrapeptide (A2pm->D-ala) (middle of chain)  (extracellular space)
   Genes: WP_052387847.1

105. Murein crosslinking transpeptidase 1B:(A2pm->A2pm) (periplasm) (MCTP1Bex)
   Two linked disacharide pentapeptide murein units (uncrosslinked, middle of chain) → D-Alanyl-D-alanine + Two disacharide linked murein units, pentapeptide corsslinked tripeptide (A2pm->A2pm) (middle of chain)  (extracellular space)
   Genes: WP_052387847.1

106. Murein polymerizing transglycosylase 2 (three linked units) (MPTG2ex)
   Two linked disacharide pentapeptide murein units (uncrosslinked, middle of chain) + Undecaprenyl-diphospho-N-acetylmuramoyl-(N-acetylglucosamine)-L-ala-D-glu-meso-2,6-diaminopimeloyl-D-ala-D-ala → H+ + Three linked disacharide pentapeptide murein units (uncrosslinked, middle of chain) + Undecaprenyl diphosphate  (extracellular space)
   Genes: WP_052387847.1

107. Murein crosslinking transpeptidase 1A:(A2pm->D-ala) (periplasm) (MCTP2Aex)
   Three linked disacharide pentapeptide murein units (uncrosslinked, middle of chain) → 2 D-Alanine + Three disacharide linked murein units (pentapeptide crosslinked tetrapeptide (A2pm->D-ala) tetrapeptide corsslinked tetrapeptide (A2pm->D-ala)) (middle of chain)  (extracellular space)
   Genes: WP_052387847.1

108. O-antigen Acetyl-Transferase (OACT)
   Acetyl-CoA + Undecaprenyl diphosphate galactose-rhamnose-mannose-abequose → CoA + Undecaprenyl diphosphate galactose-rhamnose-mannose-abequose-acetyl  (cytosol)

109. Undecaprenyl-diphosphatase (UDCPDP)
   H2O + Undecaprenyl diphosphate → H+ + Phosphate + Undecaprenyl phosphate  (cytosol)
   Genes: WP_033359750.1 or WP_081971546.1

110. GDP-mannose phyrophosphatase (GDPMNP), EC 3.6.1.21
   GDP-D-mannose + H2O → GMP + 2 H+ + D-Mannose 1-phosphate  (cytosol)

111. Mannose-1-phosphate guanylyltransferase (GDP) (MAN1PT2), EC 2.7.7.22
   GDP + H+ + D-Mannose 1-phosphate → GDP-D-mannose + Phosphate  (cytosol)
   Genes: WP_033357512.1 or WP_033361954.1 or WP_033362122.1